AGORA2 Nosocomiicoccus massiliensis NP2: Purine synthesis
Organism: Nosocomiicoccus massiliensis NP2
11 reactions and 11 genes.
Reactions are grouped by the subsystem they have in other AGORA2 strains.

- N6-(1,2-Dicarboxyethyl)-AMP <=> AMP + Fumarate in the cytoplasm. adenylsuccinate lyase (EC 4.3.2.2), encoded by TJ68_RS04570.
- (S)-2-[5-Amino-1-(5-phospho-D-ribosyl)imidazole-4-carboxamido]succinate <=> 5-Amino-1-(5-Phospho-D-ribosyl)imidazole-4-carboxamide + Fumarate in the cytoplasm. adenylosuccinate lyase (EC 4.3.2.2), encoded by TJ68_RS04570.
- 10-Formyltetrahydrofolate + 5-Amino-1-(5-Phospho-D-ribosyl)imidazole-4-carboxamide <=> 5-Formamido-1-(5-phospho-D-ribosyl)imidazole-4-carboxamide + 5,6,7,8-Tetrahydrofolate in the cytoplasm. Phosphoribosylaminoimidazolecarboxamide Formyltransferase (EC 2.1.2.3), encoded by TJ68_RS07405 and TJ68_RS07405.
- H2O + IMP <=> 5-Formamido-1-(5-phospho-D-ribosyl)imidazole-4-carboxamide in the cytoplasm. IMP Cyclohydrolase (EC 2.1.2.3, 3.5.4.10), encoded by TJ68_RS07405 and TJ68_RS07405.
- L-glutamine + H2O + 5-Phospho-alpha-D-ribose 1-diphosphate => L-glutamate + Diphosphate + 5-Phospho-beta-D-ribosylamine in the cytoplasm. Glutamine Phosphoribosyldiphosphate Amidotransferase (EC 2.4.2.14), encoded by TJ68_RS07420.
- ATP + Glycine + 5-Phospho-beta-D-ribosylamine => ADP + N1-(5-Phospho-D-ribosyl)glycinamide + H+ + phosphate in the cytoplasm. phosphoribosylglycinamide synthetase (EC 6.3.4.13), encoded by TJ68_RS06170 or TJ68_RS07400.
- 10-Formyltetrahydrofolate + N1-(5-Phospho-D-ribosyl)glycinamide => N2-Formyl-N1-(5-phospho-D-ribosyl)glycinamide + H+ + 5,6,7,8-Tetrahydrofolate in the cytoplasm. phosphoribosylglycinamide formyltransferase, irreversible (EC 2.1.2.2), encoded by TJ68_RS07410.
- ATP + N2-Formyl-N1-(5-phospho-D-ribosyl)glycinamide + L-glutamine + H2O => ADP + 2-(Formamido)-N1-(5-phospho-D-ribosyl)acetamidine + L-glutamate + H+ + phosphate in the cytoplasm. Phosphoribosylformylglycinamidine Synthase (EC 6.3.5.3), encoded by unknown genes and TJ68_RS07425.
- ATP + 2-(Formamido)-N1-(5-phospho-D-ribosyl)acetamidine => ADP + 5-amino-1-(5-phospho-D-ribosyl)imidazole + 2 H+ + phosphate in the cytoplasm. phosphoribosylaminoimidazole synthase (EC 6.3.3.1), encoded by TJ68_RS07415.
- 5-amino-1-(5-phospho-D-ribosyl)imidazole + ATP + Bicarbonate => 5-amino-1-(5-phospho-D-ribosyl)imidazole-4-carboxylate + ADP + H+ + phosphate in the cytoplasm. Phosphoribosylaminoimidazole carboxylase (EC 4.1.1.21), encoded by TJ68_RS07435 and TJ68_RS07430.
- 5-amino-1-(5-phospho-D-ribosyl)imidazole-4-carboxylate + L-aspartate + ATP => (S)-2-[5-Amino-1-(5-phospho-D-ribosyl)imidazole-4-carboxamido]succinate + ADP + H+ + phosphate in the cytoplasm. phosphoribosylaminoimidazolesuccinocarboxamide synthase (EC 6.3.2.6), encoded by TJ68_RS03325.

Genes: TJ68_RS04570, TJ68_RS07405, TJ68_RS07435, TJ68_RS07430, TJ68_RS07410, TJ68_RS07420, TJ68_RS06170, TJ68_RS07400, TJ68_RS07415, TJ68_RS03325, TJ68_RS07425